MapMan bin: RNA processing > RNA 5'-end capping > CBP80-CBP20 mRNA Cap-Binding complex (CBC) > component CBP80
Species: Avicennia marina
Database: MapMan bin assignment (PLAZA 5.0)
Identifier: 16.1.3.1
Parent bin: RNA processing > RNA 5'-end capping > CBP80-CBP20 mRNA Cap-Binding complex (CBC)

Genes assigned to this bin (1):
- MSTRG.23390
